Porphyrin metabolism - Meyerozyma guilliermondii
KEGG pathway pgu00860
Organism: Meyerozyma guilliermondii (Eukaryotes > Fungi > Ascomycetes > Pichiomycetes)
Genes are placed on KEGG's reference pathway by orthology. The organism may not use every step.
Class: Metabolism > Metabolism of cofactors and vitamins

Porphyrins are a group of chemical compounds with the backbone ring structure consisting of four linked pyrrole units. Metal complexes of porphyrins, as well as those of corrinoids with the one-carbon shorter ring structure, play important biological roles. They include iron-containing heme, magnesium-containing chlorophyll, nickel-containing coenzyme F430 and cobalt-containing cobamide (such as vitamin B12 coenzyme) as shown in this map.

## Heme biosynthesis, animals and fungi, glycine => heme (module M00868, complete in this genome)
1. Glycine => 5-Aminolevulinate. Succinyl-CoA + Glycine <=> 5-Aminolevulinate + CoA + CO2 (R00830, EC 2.3.1.37). Catalysed by 5-aminolevulinate synthase: PGUG_00819.
2. 5-Aminolevulinate => Porphobilinogen. 2 5-Aminolevulinate <=> Porphobilinogen + 2 H2O (R00036, EC 4.2.1.24). Catalysed by porphobilinogen synthase: PGUG_05030.
3. Porphobilinogen => Hydroxymethylbilane. 4 Porphobilinogen + H2O <=> Hydroxymethylbilane + 4 Ammonia (R00084, EC 2.5.1.61). Catalysed by hydroxymethylbilane synthase: PGUG_01497.
4. Hydroxymethylbilane => Uroporphyrinogen III. Hydroxymethylbilane <=> Uroporphyrinogen III + H2O (R03165, EC 4.2.1.75). Catalysed by uroporphyrinogen-III synthase: PGUG_05560.
5. Uroporphyrinogen III => Coproporphyrinogen III. Uroporphyrinogen III <=> Coproporphyrinogen III + 4 CO2 (R03197, EC 4.1.1.37). Catalysed by uroporphyrinogen decarboxylase: PGUG_01390.
6. Coproporphyrinogen III => Protoporphyrinogen IX. Coproporphyrinogen III + Oxygen <=> Protoporphyrinogen IX + 2 CO2 + 2 H2O (R03220, EC 1.3.3.3). Catalysed by coproporphyrinogen III oxidase: PGUG_04204.
7. Protoporphyrinogen IX => Protoporphyrin. Protoporphyrinogen IX + 3 Oxygen <=> Protoporphyrin + 3 Hydrogen peroxide (R03222, EC 1.3.3.4). Catalysed by protoporphyrinogen/coproporphyrinogen III oxidase: PGUG_01710.
8. Protoporphyrin => Heme. Protoporphyrin + Fe2+ <=> Heme + 2 H+ (R00310, EC 4.98.1.1). Catalysed by protoporphyrin/coproporphyrin ferrochelatase: PGUG_00428.

## Heme biosynthesis, bacteria, glutamyl-tRNA => coproporphyrin III => heme (module M00926, partly present)
1. L-Glutamyl-tRNA(Glu) => (S)-4-Amino-5-oxopentanoate. Reaction R04109. No gene is listed for this step.
2. (S)-4-Amino-5-oxopentanoate => 5-Aminolevulinate. Reaction R02272. No gene is listed for this step.
3. 5-Aminolevulinate => Porphobilinogen. Reaction R00036 (PGUG_05030), as in step 2 of module M00868.
4. Porphobilinogen => Hydroxymethylbilane. Reaction R00084 (PGUG_01497), as in step 3 of module M00868.
5. Hydroxymethylbilane => Uroporphyrinogen III. Reaction R03165 (PGUG_05560), as in step 4 of module M00868.
6. Uroporphyrinogen III => Coproporphyrinogen III. Reaction R03197 (PGUG_01390), as in step 5 of module M00868.
7. Coproporphyrinogen III => Coproporphyrin III. Coproporphyrinogen III + 3 Oxygen <=> Coproporphyrin III + 3 Hydrogen peroxide (R04178, EC 1.3.3.15). Catalysed by protoporphyrinogen/coproporphyrinogen III oxidase: PGUG_01710.
8. Coproporphyrin III => Fe-coproporphyrin III. Fe-coproporphyrin III + 2 H+ <=> Coproporphyrin III + Fe2+ (R11329, EC 4.99.1.9). Catalysed by protoporphyrin/coproporphyrin ferrochelatase: PGUG_00428.
9. Fe-coproporphyrin III => Heme. Reaction R11522. No gene is listed for this step.

## Further reactions
Uroporphyrinogen III => Precorrin 2. 2 S-Adenosyl-L-methionine + Uroporphyrinogen III <=> 2 S-Adenosyl-L-homocysteine + Precorrin 2 (R03194, EC 2.1.1.107). Catalysed by uroporphyrin-III C-methyltransferase: PGUG_05535.
L-Glutamate => L-Glutamyl-tRNA(Glu). tRNA(Glu) + L-Glutamate + ATP <=> L-Glutamyl-tRNA(Glu) + Diphosphate + AMP (R05578, EC 6.1.1.17). Catalysed by glutamyl-tRNA synthetase: PGUG_01899, PGUG_00414.
Uroporphyrinogen I => Coproporphyrinogen I. Uroporphyrinogen I <=> Coproporphyrinogen I + 4 CO2 (R04972, EC 4.1.1.37). Catalysed by uroporphyrinogen decarboxylase: PGUG_01390.
Fe2+ => Fe3+. Oxygen + 4 Fe2+ + 4 H+ <=> 4 Fe3+ + 2 H2O (R00078, EC 1.16.3.1). Catalysed by frataxin: PGUG_03715.
Heme => Cytochrome c. Cytochrome c <=> Apocytochrome c + Heme (R02480, EC 4.4.1.17). Catalysed by cytochrome c heme-lyase: PGUG_03373.
Heme => Heme O. Heme + H2O + trans,trans-Farnesyl diphosphate <=> Heme O + Diphosphate (R07411, EC 2.5.1.141). Catalysed by heme o synthase: PGUG_02600.
Heme O => Heme A. Heme O + H2O + 2 Acceptor <=> Heme A + 2 Reduced acceptor (R07412, EC 1.17.99.9). Catalysed by heme a synthase: PGUG_03805.

## Modules complete in this genome
Heme biosynthesis, animals and fungi, glycine => heme (M00868)
